Protein neddylation in Galleria mellonella

Class: Protein modification. Proteins placed by automatic annotation (unreviewed entries).

Other members. Genes: LOC113520973 (A0A6J1X6Z9), LOC113515432 (A0A6J3CA70)
